L-histidine biosynthesis in Halobacterium jilantaiense

Class: Amino-acid biosynthesis. Proteins placed by automatic annotation (unreviewed entries).

Sub-pathway: L-histidine from 5-phospho-alpha-D-ribose 1-diphosphate
Step 1 of 9: ATP phosphoribosyltransferase (EC 2.4.2.17). Genes: hisG (SAMN04487945_2001, A0A1I0PVG2)
  1-(5-phospho-beta-D-ribosyl)-ATP + diphosphate = 5-phospho-alpha-D-ribose 1-diphosphate + ATP [RHEA:18473]
Step 2 of 9: phosphoribosyl-ATP diphosphatase (EC 3.6.1.31). Genes: hisE (SAMN04487945_1605, A0A1I0PD78)
  1-(5-phospho-beta-D-ribosyl)-ATP + H2O = 1-(5-phospho-beta-D-ribosyl)-5'-AMP + diphosphate + H(+) [RHEA:22828]
Step 3 of 9: phosphoribosyl-AMP cyclohydrolase (EC 3.5.4.19). Genes: hisI (SAMN04487945_1951, A0A1I0PUG4)
  1-(5-phospho-beta-D-ribosyl)-5'-AMP + H2O = 1-(5-phospho-beta-D-ribosyl)-5-[(5-phospho-beta-D-ribosylamino)methylideneamino]imidazole-4-carboxamide [RHEA:20049]
Step 4 of 9: 1-(5-phosphoribosyl)-5-[(5-phosphoribosylamino)methylideneamino]imidazole-4-carboxamide isomerase (EC 5.3.1.16). Genes: hisA (SAMN04487945_1948, A0A1I0PUV7)
  1-(5-phospho-beta-D-ribosyl)-5-[(5-phospho-beta-D-ribosylamino)methylideneamino]imidazole-4-carboxamide = 5-[(5-phospho-1-deoxy-D-ribulos-1-ylimino)methylamino]-1-(5-phospho-beta-D-ribosyl)imidazole-4-carboxamide [RHEA:15469]
Step 5 of 9: imidazole glycerol-phosphate synthase (EC 4.3.2.10). Genes: hisF (SAMN04487945_0534, A0A1I0N1Z3)
  5-[(5-phospho-1-deoxy-D-ribulos-1-ylimino)methylamino]-1-(5-phospho-beta-D-ribosyl)imidazole-4-carboxamide + L-glutamine = D-erythro-1-(imidazol-4-yl)glycerol 3-phosphate + 5-amino-1-(5-phospho-beta-D-ribosyl)imidazole-4-carboxamide + L-glutamate + H(+) [RHEA:24793]
Step 5 of 9: imidazole glycerol-phosphate synthase (EC 4.3.2.10); glutaminase (EC 3.5.1.2). Genes: hisH (SAMN04487945_2215, A0A1I0Q2S0)
  5-[(5-phospho-1-deoxy-D-ribulos-1-ylimino)methylamino]-1-(5-phospho-beta-D-ribosyl)imidazole-4-carboxamide + L-glutamine = D-erythro-1-(imidazol-4-yl)glycerol 3-phosphate + 5-amino-1-(5-phospho-beta-D-ribosyl)imidazole-4-carboxamide + L-glutamate + H(+) [RHEA:24793]
  L-glutamine + H2O = L-glutamate + NH4(+) [RHEA:15889]
Step 6 of 9: imidazoleglycerol-phosphate dehydratase (EC 4.2.1.19). Genes: hisB (SAMN04487945_1947, A0A1I0PUU7)
  D-erythro-1-(imidazol-4-yl)glycerol 3-phosphate = 3-(imidazol-4-yl)-2-oxopropyl phosphate + H2O [RHEA:11040]
Step 7 of 9: histidinol-phosphate transaminase (EC 2.6.1.9). Genes: hisC (SAMN04487945_0375, A0A1I0MU66)
  L-histidinol phosphate + 2-oxoglutarate = 3-(imidazol-4-yl)-2-oxopropyl phosphate + L-glutamate [RHEA:23744]
Step 9 of 9: histidinol dehydrogenase (EC 1.1.1.23). Genes: hisD (SAMN04487945_2820, A0A1I0QPV7)
  L-histidinol + 2 NAD(+) + H2O = L-histidine + 2 NADH + 3 H(+) [RHEA:20641]
